Glucosinolate biosynthesis in Butyricimonas faecalis
Subsystem of 2093856.3 (emmamglass/ProbioticsAndWomensHealth), a genome-scale metabolic model of Butyricimonas faecalis. It holds 6 reactions and 1 gene.
The model file names no subsystems; reactions are grouped by the subsystem or pathway that their identifiers have in BiGG, VMH, KEGG or MetaCyc, so a group may be only a fragment of its pathway.
Gene identifiers with a prefix, such as buy:D8S85_02665, appear to be sequence matches in KEGG and can belong to other species.

reaction | equation | compartment | EC | gene rule | PMID
rxn13975_c: 2-(2'-methylthio)ethylmalate hydroxymutase | 2-(2'-Methylthio)ethylmalate <-> 3-(2'-Methylthio)ethylmalate | cytosol | 5.4.4.- | buy:D8S85_02665 | -
rxn14156_c: 2-(3'-methylthio)heptylmalate hydroxymutase | 2-(7'-Methylthio)heptylmalate <-> 3-(7'-Methylthio)heptylmalate | cytosol | 5.4.4.- | buy:D8S85_02665 | -
rxn14059_c: 2-(3'-methylthio)butylmalate hydroxymutase | 2-(4'-Methylthio)butylmalate <-> 3-(4'-Methylthio)butylmalate | cytosol | 5.4.4.- | buy:D8S85_02665 | -
rxn14278_c: 2-(3'-methylthio)pentylmalate hydroxymutase | 2-(5'-Methylthio)pentylmalate <-> 3-(5'-Methylthio)pentylmalate | cytosol | 5.4.4.- | buy:D8S85_02665 | -
rxn13995_c: 2-(3'-methylthio)hexylmalate hydroxymutase | 2-(6'-Methylthio)hexylmalate <-> 3-(6'-Methylthio)hexylmalate | cytosol | 5.4.4.- | buy:D8S85_02665 | -
rxn14248_c: 2-(3'-methylthio)propylmalate hydroxymutase | 2-(3'-Methylthio)propylmalate <-> 3-(3'-Methylthio)propylmalate | cytosol | 5.4.4.- | buy:D8S85_02665 | -